Pyruvate metabolism - Pedobacter aquae
KEGG pathway pej00620
Organism: Pedobacter aquae (Prokaryotes > Bacteria > Bacteroidota > Pedobacter)
Projected from a reference pathway through KEGG orthologs, so not all of it need apply to this organism.
Class: Metabolism > Carbohydrate metabolism

Pyruvate oxidation, pyruvate => acetyl-CoA (module M00307, complete in this genome)
(1) Pyruvate + Thiamin diphosphate => 2-(alpha-Hydroxyethyl)thiamine diphosphate. Pyruvate + Thiamin diphosphate <=> 2-(alpha-Hydroxyethyl)thiamine diphosphate + CO2 (R00014, EC 1.2.4.1). Catalysed by pyruvate dehydrogenase E1 component subunit alpha: pdhA (FYC62_13210); pyruvate dehydrogenase E1 component subunit beta: FYC62_12475.
(2) 2-(alpha-Hydroxyethyl)thiamine diphosphate + Enzyme N6-(lipoyl)lysine <=> [Dihydrolipoyllysine-residue acetyltransferase] S-acetyldihydrolipoyllysine + Thiamin diphosphate (R03270, EC 1.2.4.1). Catalysed by pyruvate dehydrogenase E1 component subunit alpha: pdhA; pyruvate dehydrogenase E1 component subunit beta: FYC62_12475.
(3) [Dihydrolipoyllysine-residue acetyltransferase] S-acetyldihydrolipoyllysine <=> Acetyl-CoA + Enzyme N6-(dihydrolipoyl)lysine. Acetyl-CoA + Enzyme N6-(dihydrolipoyl)lysine <=> CoA + [Dihydrolipoyllysine-residue acetyltransferase] S-acetyldihydrolipoyllysine (R02569, EC 2.3.1.12). Catalysed by pyruvate dehydrogenase E2 component (dihydrolipoyllysine-residue acetyltransferase): FYC62_13215.
- Alternative to steps 1-3: Pyruvate => Acetyl-CoA. Pyruvate + CoA + NAD+ <=> Acetyl-CoA + CO2 + NADH + H+ (R00209, EC 1.2.1.104). Catalysed by pyruvate dehydrogenase E1 component subunit alpha: pdhA; pyruvate dehydrogenase E1 component subunit beta: FYC62_12475; dihydrolipoyl dehydrogenase: lpdA (FYC62_08260); pyruvate dehydrogenase E2 component (dihydrolipoyllysine-residue acetyltransferase): FYC62_13215.
(4) Enzyme N6-(dihydrolipoyl)lysine <=> Enzyme N6-(lipoyl)lysine. Enzyme N6-(dihydrolipoyl)lysine + NAD+ <=> Enzyme N6-(lipoyl)lysine + NADH + H+ (R07618, EC 1.8.1.4). Catalysed by dihydrolipoyl dehydrogenase: lpdA.

CAM (Crassulacean acid metabolism), dark (module M00168, complete in this genome)
(1) Phosphoenolpyruvate + CO2 => Oxaloacetate. Orthophosphate + Oxaloacetate <=> H2O + Phosphoenolpyruvate + CO2 (R00345, EC 4.1.1.31). Catalysed by phosphoenolpyruvate carboxylase: FYC62_05345.
(2) Oxaloacetate <=> (S)-Malate. (S)-Malate + NAD+ <=> Oxaloacetate + NADH + H+ (R00342, EC 1.1.1.37). Catalysed by malate dehydrogenase: mdh (FYC62_01650).

Further reactions
- (S)-Malate <=> Pyruvate + CO2. (S)-Malate + NADP+ <=> Pyruvate + CO2 + NADPH + H+ (R00216, EC 1.1.1.40). Catalysed by malate dehydrogenase (oxaloacetate-decarboxylating)(NADP+): FYC62_11415.
- Phosphoenolpyruvate => Pyruvate. ATP + Pyruvate <=> ADP + Phosphoenolpyruvate (R00200, EC 2.7.1.40). Catalysed by pyruvate kinase: pyk (FYC62_14590).
- Acetyl phosphate => Acetate. Acetyl phosphate + H2O <=> Acetate + Orthophosphate (R00317, EC 3.6.1.7). Catalysed by acylphosphatase: FYC62_11470.
- Acetate <=> Acetyl adenylate. ATP + Acetate <=> Diphosphate + Acetyl adenylate (R00316, EC 6.2.1.1). Catalysed by acetyl-CoA synthetase: acs (FYC62_08755).
- Acetyl adenylate <=> Acetyl-CoA. Acetyl adenylate + CoA <=> AMP + Acetyl-CoA (R00236, EC 6.2.1.1). Catalysed by acetyl-CoA synthetase: acs.
- Acetyl-CoA => Acetoacetyl-CoA. 2 Acetyl-CoA <=> CoA + Acetoacetyl-CoA (R00238, EC 2.3.1.9). Catalysed by acetyl-CoA C-acetyltransferase: FYC62_07670.
- Acetyl-CoA => Malonyl-CoA. ATP + Acetyl-CoA + HCO3- <=> ADP + Orthophosphate + Malonyl-CoA (R00742, EC 6.4.1.2). Catalysed by acetyl-CoA carboxylase, biotin carboxylase subunit: accC (FYC62_14760), accC (FYC62_09180); acetyl-CoA carboxylase carboxyl transferase subunit alpha: FYC62_10170; acetyl-CoA carboxylase carboxyl transferase subunit beta: FYC62_03025; acetyl-CoA carboxylase biotin carboxyl carrier protein: accB (FYC62_14765).
- (R)-Lactate => Pyruvate. (R)-Lactate + Acceptor <=> Pyruvate + Reduced acceptor (R00297, EC 1.1.99.6). Catalysed by D-lactate dehydrogenase: FYC62_02400.
- (R)-Lactate <=> Pyruvate. (R)-Lactate + NAD+ <=> Pyruvate + NADH + H+ (R00704, EC 1.1.1.28). Catalysed by D-lactate dehydrogenase: FYC62_15055, FYC62_06055.
- Phosphoenolpyruvate => Pyruvate. Nucleoside triphosphate + Pyruvate <=> NDP + Phosphoenolpyruvate (R02320, EC 2.7.1.40). Catalysed by pyruvate kinase: pyk.
- (S)-Malate <=> Fumarate. (S)-Malate <=> Fumarate + H2O (R01082, EC 4.2.1.2). Catalysed by fumarate hydratase, class II: fumC (FYC62_12310).
- (R)-S-Lactoylglutathione => (R)-Lactate. (R)-S-Lactoylglutathione + H2O <=> Glutathione + (R)-Lactate (R01736, EC 3.1.2.6). Catalysed by hydroxyacylglutathione hydrolase: FYC62_13130, FYC62_01030.

Modules complete in this genome
- CAM (Crassulacean acid metabolism), dark (M00168)
- Pyruvate oxidation, pyruvate => acetyl-CoA (M00307)
